Methane metabolism - Actinomyces respiraculi
KEGG pathway arep00680
Organism: Actinomyces respiraculi (Prokaryotes > Bacteria > Actinomycetota > Actinomyces)
Genes are placed on KEGG's reference pathway by orthology. The organism may not use every step.
Class: Metabolism > Energy metabolism

Methane is metabolized principally by methanotrophs and methanogens in the global carbon cycle. Methanotrophs consume methane as the only source of carbon, while methanogens produce methane as a metabolic byproduct. Methylotrophs, which are microorganisms that can obtain energy for growth by oxidizing one-carbon compounds, such as methanol and methane, are situated between methanotrophs and methanogens. Methanogens can obtain energy for growth by converting a limited number of substrates to methane under anaerobic conditions. Three types of methanogenic pathways are known: CO2 to methane, methanol to methane, and acetate to methane. Methanogens use 2-mercaptoethanesulfonate (CoM; coenzyme M) as the terminal methyl carrier in methanogenesis and have four enzymes for CoM biosynthesis. Coenzyme B-Coenzyme M heterodisulfide reductase (Hdr), requiring for the final reaction steps of methanogenic pathway, is divided into two types: cytoplasmic HdrABC in most methanogens and membrane-bound HdrED in Methanosarcina species. In methanotrophs and methyltrophs methane is oxidized to form formaldehyde, which is at the diverging point for further oxidation to CO2 for energy source and assimilation for biosynthesis. There are three pathways that convert formaldehyde to C2 or C3 compounds: serine pathway, ribulose monophosphate pathway, and xylulose monophosphate pathway. The first two pathways are found in prokaryotes and the third is found in yeast. As a special case of methylotrophs, various amines can be used as carbon sources in trimethylamine metabolism.

[Serine biosynthesis, glycerate-3P => serine (module M00020, complete in this genome)]
(1) 3-Phospho-D-glycerate => 3-Phosphonooxypyruvate. 3-Phospho-D-glycerate + NAD+ <=> 3-Phosphonooxypyruvate + NADH + H+ (R01513, EC 1.1.1.95). Catalysed by D-3-phosphoglycerate dehydrogenase / 2-oxoglutarate reductase: ID810_12065.
(2) 3-Phosphonooxypyruvate => O-Phospho-L-serine. O-Phospho-L-serine + 2-Oxoglutarate <=> 3-Phosphonooxypyruvate + L-Glutamate (R04173, EC 2.6.1.52). Catalysed by phosphoserine aminotransferase: serC (ID810_12070).
(3) O-Phospho-L-serine => L-Serine. O-Phospho-L-serine + H2O <=> L-Serine + Orthophosphate (R00582, EC 3.1.3.3). Catalysed by phosphoserine phosphatase: serB (ID810_07030).

[Formaldehyde assimilation, ribulose monophosphate pathway (module M00345, partly present)]
(1) D-Ribulose 5-phosphate + Formaldehyde => D-arabino-Hex-3-ulose 6-phosphate. Reaction R05338. No gene is listed for this step.
(2) D-arabino-Hex-3-ulose 6-phosphate => D-Fructose 6-phosphate. Reaction R05339. No gene is listed for this step.
(3) D-Fructose 6-phosphate => D-Fructose 1,6-bisphosphate. ATP + D-Fructose 6-phosphate <=> ADP + D-Fructose 1,6-bisphosphate (R00756, EC 2.7.1.11). Catalysed by ATP-dependent phosphofructokinase / diphosphate-dependent phosphofructokinase: ID810_06290.
(4) D-Fructose 1,6-bisphosphate <=> D-Glyceraldehyde 3-phosphate. D-Fructose 1,6-bisphosphate <=> Glycerone phosphate + D-Glyceraldehyde 3-phosphate (R01068, EC 4.1.2.13). Catalysed by fructose-bisphosphate aldolase, class II: ID810_01030, fbaA (ID810_10775).

[Further reactions]
* Glycine => L-Serine. 5,10-Methylenetetrahydrofolate + Glycine + H2O <=> Tetrahydrofolate + L-Serine (R00945, EC 2.1.2.1). Catalysed by glycine hydroxymethyltransferase: ID810_08690.
* 2-Phospho-D-glycerate <=> Phosphoenolpyruvate. 2-Phospho-D-glycerate <=> Phosphoenolpyruvate + H2O (R00658, EC 4.2.1.11). Catalysed by enolase 1/2/3: eno (ID810_01370).
* Oxaloacetate => (S)-Malate. (S)-Malate + NAD+ <=> Oxaloacetate + NADH + H+ (R00342, EC 1.1.1.37). Catalysed by malate dehydrogenase: ID810_03240.
* Acetate <=> Acetyl phosphate. ATP + Acetate <=> ADP + Acetyl phosphate (R00315, EC 2.7.2.1). Catalysed by acetate kinase: ID810_09200.
* Acetyl phosphate <=> Acetyl-CoA. Acetyl-CoA + Orthophosphate <=> CoA + Acetyl phosphate (R00230, EC 2.3.1.8). Catalysed by phosphate acetyltransferase: pta (ID810_09195).
* (2R)-3-Sulfolactate => 3-Sulfopyruvate. (2R)-3-Sulfolactate + NAD+ <=> 3-Sulfopyruvate + NADH + H+ (R07136, EC 1.1.1.37). Catalysed by malate dehydrogenase: ID810_03240.
* L-Serine => 5,10-Methylenetetrahydromethanopterin. L-Serine + 5,6,7,8-Tetrahydromethanopterin <=> 5,10-Methylenetetrahydromethanopterin + Glycine + H2O (R09099, EC 2.1.2.1). Catalysed by glycine hydroxymethyltransferase: ID810_08690.
* 2-Phospho-D-glycerate <=> 3-Phospho-D-glycerate (R01518, EC 5.4.2.11). Catalysed by 2,3-bisphosphoglycerate-dependent phosphoglycerate mutase: ID810_11330.

[Compounds on the reference map, across all species]
CO2; Pyruvate; Acetyl-CoA; Acetate; Oxaloacetate; Glycine; Glyoxylate; Formate; L-Serine; Formaldehyde; Phosphoenolpyruvate; L-Tyrosine; D-Fructose 6-phosphate; Tetrahydrofolate; Glycerone phosphate; D-Glyceraldehyde 3-phosphate; Methanol; 5,10-Methylenetetrahydrofolate; (S)-Malate; Hydroxypyruvate; Glycerone; 3-Phospho-D-glycerate; D-Ribulose 5-phosphate; Methylamine; Acetyl phosphate; D-Xylulose 5-phosphate; CO; D-Glycerate; 2-Oxoadipate; D-Fructose 1,6-bisphosphate; Tyramine; Dimethylamine; Trimethylamine; Sulfoacetaldehyde; 2-Phospho-D-glycerate; Methanofuran; Coenzyme F420; Formylmethanofuran; O-Phospho-L-serine; S-Formylglutathione; N-Methyl-L-glutamate; Reduced coenzyme F420; Trimethylamine N-oxide; 5,6,7,8-Tetrahydromethanopterin; 5-Formyl-5,6,7,8-tetrahydromethanopterin; Methane; 3-Phosphonooxypyruvate; Coenzyme M; 2-(Methylthio)ethanesulfonate; 5,10-Methenyltetrahydromethanopterin; L-Malyl-CoA; 5,10-Methylenetetrahydromethanopterin; 5-Methyl-5,6,7,8-tetrahydromethanopterin; Coenzyme B; 5-Amino-6-(1-D-ribitylamino)uracil; Coenzyme M 7-mercaptoheptanoylthreonine-phosphate heterodisulfide; 3-Sulfopyruvate; D-arabino-Hex-3-ulose 6-phosphate; (2R)-O-Phospho-3-sulfolactate; (2R)-3-Sulfolactate; S-(Hydroxymethyl)glutathione; (R)-(Homo)2-citrate; 2-Oxopimelate; 2-Oxosuberate; 7-Oxoheptanoic acid; 7-Mercaptoheptanoic acid; 7-Mercaptoheptanoylthreonine; (-)-threo-Iso(homo)2-citrate; (R)-(Homo)3-citrate; (-)-threo-Iso(homo)3-citrate; 5-Methyl-H4SPT; Tetrahydrosarcinapterin; Coenzyme F420-3; Coenzyme F420-1; Coenzyme F420-0; 7,8-Didemethyl-8-hydroxy-5-deazariboflavin; (2S)-Lactyl-2-diphospho-5'-guanosine; (2S)-2-Phospholactate; cis-(Homo)2-aconitate; cis-(Homo)3-aconitate; gamma-Glutamyltyramine; (5-Formylfuran-3-yl)methyl phosphate; [5-(Aminomethyl)furan-3-yl]methyl phosphate; [5-(Aminomethyl)furan-3-yl]methyl diphosphate; (4-{4-[2-(gamma-L-Glutamylamino)ethyl]phenoxymethyl}furan-2-yl)methanamine; 5-Amino-5-(4-hydroxybenzyl)-6-(D-ribitylimino)-5,6-dihydrouracil; Dehydro coenzyme F420-0; Enolpyruvoyl-2-diphospho-5'-guanosine

[Modules complete in this genome]
* Serine biosynthesis, glycerate-3P => serine (M00020)

[Related pathways]
* Glycolysis / Gluconeogenesis; Pentose phosphate pathway; Glycine, serine and threonine metabolism; Lysine biosynthesis; Glyoxylate and dicarboxylate metabolism; Other carbon fixation pathways; Riboflavin metabolism; Folate biosynthesis; Nitrogen metabolism; Sulfur metabolism
